Urea degradation in Kushneria sinocarnis

Class: Nitrogen metabolism. Proteins placed by automatic annotation (unreviewed entries).

Sub-pathway: CO(2) and NH(3) from urea (urease route)
Step 1 of 1: urease (EC 3.5.1.5). Genes: ureC (C7446_0374, A0A420X139), ureB (C7446_0373, A0A420X1D5), ureA (C7446_0372, A0A420X1I2)
  urea + 2 H2O + H(+) = hydrogencarbonate + 2 NH4(+) [RHEA:20557]
